Target: HIVEP1
Organism: Homo sapiens
Evidence: text mining, prediction, high-throughput screens or automatic expansion of pathway diagrams; not curated as such by hand
Identifier: P15822
Protein name: Zinc finger protein 40

Text-mined or predicted regulation:
- Transcription factors without a cited paper, each regulates transcription of HIVEP1: ARID2, ARNT, ATF1, ATF2, BATF, BCL11A, BCL6, BHLHE40, CEBPD, CREB1, CREM, CTCFL, CXXC4, EBF1, ETV4, FOXK2, FOXP2, GATA1, GTF2B, HBP1, HIF1A, HMBOX1, HMGN3, HNF4G, IRF1, IRF2, IRF4, JUNB, KLF5, MAFF, MAFG, MAFK, MEF2A, MEF2C, MEIS2, MYB, MYC, NCOA1, NFATC1, NFE2, NFE2L2, NFIC, NFKB2, NR2F2, OTX2, PAX5, PBX3, PKNOX1, POU4F2, RUNX3, RXRA, SMAD5, SOX6, SOX9, SP1, SPIB, STAT3, TAL1, TCF7L2, TERF1, TERF2, XBP1, YY1, ZBED1, ZBTB7A, ZNF143, ZNF207, ZNF639, ZNF740 [ReMap, DoRothEA confidence D]; CEBPA, CTCF, ESR1, FOS, FOXA1, HNF4A, MITF, RUNX1, SOX2, SPI1, STAT1, TFAP2C, ZNF263 [PAZAR, DoRothEA confidence D]; EGR1, GATA3 [JASPAR, PAZAR, ReMap, DoRothEA confidence B]; ETS1 [ARACNe-GTEx, PAZAR, DoRothEA confidence D]; GATA2 [ENCODE-proximal, PAZAR, ReMap, DoRothEA confidence B]; NFKB1 [ARACNe-GTEx, ENCODE-proximal, ReMap, DoRothEA confidence C]; PRDM14 [HOCOMOCO, PAZAR, DoRothEA confidence C]; RELA, RELB, TBP [HOCOMOCO, ReMap, DoRothEA confidence C]; TBX21 [JASPAR, ReMap, DoRothEA confidence C]; TCF4 [ENCODE-proximal]